# Fatty acid degradation - Geomonas paludis
KEGG pathway gpl00071
Organism: Geomonas paludis (Prokaryotes > Bacteria > Thermodesulfobacteriota > Geomonas)
The steps and any description are KEGG's general ones. This genome's genes are matched to them by orthology.
Class: Metabolism > Lipid metabolism

[Reactions]
  (S)-3-Hydroxyhexadecanoyl-CoA <=> 3-Oxopalmitoyl-CoA. (S)-3-Hydroxyhexadecanoyl-CoA + NAD+ <=> 3-Oxopalmitoyl-CoA + NADH + H+ (R04737, EC 1.1.1.35). Catalysed by 3-hydroxyacyl-CoA dehydrogenase: M1B72_11140.
  3-Oxopalmitoyl-CoA <=> Tetradecanoyl-CoA + Acetyl-CoA. Tetradecanoyl-CoA + Acetyl-CoA <=> CoA + 3-Oxopalmitoyl-CoA (R03991, EC 2.3.1.16). Catalysed by acetyl-CoA acyltransferase: M1B72_11135.
  (S)-3-Hydroxytetradecanoyl-CoA <=> 3-Oxotetradecanoyl-CoA. (S)-3-Hydroxytetradecanoyl-CoA + NAD+ <=> 3-Oxotetradecanoyl-CoA + NADH (R04739, EC 1.1.1.35). Catalysed by 3-hydroxyacyl-CoA dehydrogenase: M1B72_11140.
  3-Oxotetradecanoyl-CoA <=> Lauroyl-CoA + Acetyl-CoA. Lauroyl-CoA + Acetyl-CoA <=> CoA + 3-Oxotetradecanoyl-CoA (R03858, EC 2.3.1.16). Catalysed by acetyl-CoA acyltransferase: M1B72_11135.
  (S)-3-Hydroxydodecanoyl-CoA <=> 3-Oxododecanoyl-CoA. (S)-3-Hydroxydodecanoyl-CoA + NAD+ <=> 3-Oxododecanoyl-CoA + NADH + H+ (R04741, EC 1.1.1.35). Catalysed by 3-hydroxyacyl-CoA dehydrogenase: M1B72_11140.
  3-Oxododecanoyl-CoA <=> Decanoyl-CoA + Acetyl-CoA. Decanoyl-CoA + Acetyl-CoA <=> CoA + 3-Oxododecanoyl-CoA (R04742, EC 2.3.1.16). Catalysed by acetyl-CoA acyltransferase: M1B72_11135.
  (S)-Hydroxydecanoyl-CoA <=> 3-Oxodecanoyl-CoA. (S)-Hydroxydecanoyl-CoA + NAD+ <=> 3-Oxodecanoyl-CoA + NADH + H+ (R04743, EC 1.1.1.35). Catalysed by 3-hydroxyacyl-CoA dehydrogenase: M1B72_11140.
  3-Oxodecanoyl-CoA <=> Octanoyl-CoA + Acetyl-CoA. Octanoyl-CoA + Acetyl-CoA <=> CoA + 3-Oxodecanoyl-CoA (R03778, EC 2.3.1.16). Catalysed by acetyl-CoA acyltransferase: M1B72_11135.
  (S)-3-Hydroxyoctanoyl-CoA <=> 3-Oxooctanoyl-CoA. (S)-3-Hydroxyoctanoyl-CoA + NAD+ <=> 3-Oxooctanoyl-CoA + NADH + H+ (R04745, EC 1.1.1.35). Catalysed by 3-hydroxyacyl-CoA dehydrogenase: M1B72_11140.
  3-Oxooctanoyl-CoA <=> Hexanoyl-CoA + Acetyl-CoA. Hexanoyl-CoA + Acetyl-CoA <=> CoA + 3-Oxooctanoyl-CoA (R04747, EC 2.3.1.16). Catalysed by acetyl-CoA acyltransferase: M1B72_11135.
  Hexanoyl-CoA => trans-Hex-2-enoyl-CoA. Hexanoyl-CoA + FAD <=> trans-Hex-2-enoyl-CoA + FADH2 (R04751, EC 1.3.8.1). Catalysed by butyryl-CoA dehydrogenase: M1B72_06810, M1B72_06830.
  (S)-Hydroxyhexanoyl-CoA <=> 3-Oxohexanoyl-CoA. (S)-Hydroxyhexanoyl-CoA + NAD+ <=> 3-Oxohexanoyl-CoA + NADH + H+ (R04748, EC 1.1.1.35). Catalysed by 3-hydroxyacyl-CoA dehydrogenase: M1B72_11140.
  3-Oxohexanoyl-CoA <=> Butanoyl-CoA + Acetyl-CoA. Acetyl-CoA + Butanoyl-CoA <=> CoA + 3-Oxohexanoyl-CoA (R01177, EC 2.3.1.16, 2.3.1.9). Catalysed by acetyl-CoA C-acetyltransferase: M1B72_06795, M1B72_14310; acetyl-CoA acyltransferase: M1B72_11135.
  Butanoyl-CoA => Crotonoyl-CoA. Butanoyl-CoA + FAD <=> FADH2 + Crotonoyl-CoA (R01175, EC 1.3.8.1). Catalysed by butyryl-CoA dehydrogenase: M1B72_06810, M1B72_06830.
  (S)-3-Hydroxybutanoyl-CoA <=> Acetoacetyl-CoA. (S)-3-Hydroxybutanoyl-CoA + NAD+ <=> Acetoacetyl-CoA + NADH + H+ (R01975, EC 1.1.1.35). Catalysed by 3-hydroxyacyl-CoA dehydrogenase: M1B72_11140.
  Acetoacetyl-CoA <=> Acetyl-CoA. 2 Acetyl-CoA <=> CoA + Acetoacetyl-CoA (R00238, EC 2.3.1.16, 2.3.1.9). Catalysed by acetyl-CoA C-acetyltransferase: M1B72_06795, M1B72_14310; acetyl-CoA acyltransferase: M1B72_11135.
  Hexadecanoic acid <=> Palmitoyl-CoA. ATP + Hexadecanoic acid + CoA <=> AMP + Palmitoyl-CoA + Diphosphate (R01280, EC 6.2.1.3). Catalysed by long-chain-fatty-acid---CoA ligase: M1B72_10620, M1B72_11145.
  Acyl-carrier protein + Long-chain fatty acid <=> Long-chain acyl-[acyl-carrier protein]. ATP + Long-chain fatty acid + Acyl-carrier protein <=> AMP + Diphosphate + Long-chain acyl-[acyl-carrier protein] (R01406, EC 6.2.1.20). Catalysed by acyl-[acyl-carrier-protein]-phospholipid O-acyltransferase / long-chain-fatty-acid--[acyl-carrier-protein] ligase: M1B72_20375.
  Primary alcohol <=> Aldehyde. Primary alcohol + NAD+ <=> Aldehyde + NADH + H+ (R00623, EC 1.1.1.1). Catalysed by alcohol dehydrogenase: M1B72_06475.

[Modules complete in this genome]
  beta-Oxidation, acyl-CoA synthesis (M00086)
